Archaella in Halalkaliarchaeum desulfuricum AArc-Sl

Genome GCF_002952775.1 (Euryarchaeota); 5 of 14 orthologous groups present.

- ArlJ, Archaellum membrane component ArlJ/FlaJ (COG1955): AArcSl_RS01490 (WP_119814033.1, 681 aa), AArcSl_RS05145 (WP_119815965.1, 713 aa), AArcSl_RS06775 (WP_119816794.1, 640 aa)
- ArlD, Archaellum component ArlD/ArlE/FlaD/FlaE (COG3351): AArcSl_RS15850 (WP_119821336.1, 427 aa)
- AbfR1, Transcriptional regulator of archaellar biosynthesis/biofilm formation AfbR (COG3355): AArcSl_RS00475 (WP_119821618.1, 156 aa), AArcSl_RS01585 (WP_119814065.1, 127 aa), AArcSl_RS09260 (WP_119818084.1, 126 aa), AArcSl_RS10500 (WP_119818745.1, 134 aa)
- ArnR, Transcriptional regulator of archaellar expression ArnR (COG4742): AArcSl_RS04425 (WP_119815575.1, 286 aa), AArcSl_RS09005 (WP_119817954.1, 143 aa)
- TbsP, Regulator of haloarchaeal motility, adhesion and cell morphology (COG6084): AArcSl_RS05055 (WP_119815911.1, 272 aa), AArcSl_RS11650 (WP_133412164.1, 272 aa)
Not found in this genome: ArlA (COG1681), ArlH (COG2874), ArlC (COG3352), ArlF (COG3353), ArlG (COG3354), ArlK (COG6082), ArlX (COG6090), CheF (COG2469), EarA (COG3373)
